EMBL GEMs Acetobacter ghanensis LMG 23848T: Glutamate metabolism
Organism: Acetobacter ghanensis LMG 23848T
4 reactions and 5 genes.
The model file names no subsystems; reactions are grouped by the subsystem or pathway that their identifiers have in BiGG, VMH, KEGG or MetaCyc, so a group may be only a fragment of its pathway.

1. Glutaminase, EC 6.3.5.5
   L-Glutamine + H2O => L-Glutamate + Ammonium  (periplasm)
   Genes: WP_059023817.1

2. Glutamine synthetase, EC 6.3.1.2
   ATP + L-Glutamate + Ammonium => ADP + L-Glutamine + H+ + Phosphate  (cytosol)
   Genes: WP_059023314.1 or WP_059024397.1

3. Glutaminase, EC 6.3.5.5
   L-Glutamine + H2O => L-Glutamate + Ammonium  (cytosol)
   Genes: WP_059023817.1

4. Glutamate synthase (NADPH), EC 1.4.1.13
   2-Oxoglutarate + L-Glutamine + H+ + Nicotinamide adenine dinucleotide phosphate - reduced => 2 L-Glutamate + Nicotinamide adenine dinucleotide phosphate  (cytosol)
   Genes: WP_059024339.1 and WP_059024340.1

Genes: WP_059023314.1, WP_059024397.1, WP_059023817.1, WP_059024339.1, WP_059024340.1